Pathway: O-Antigen repeat unit biosynthesis - Streptomyces hygroscopicus subsp. jinggangensis TL01
KEGG pathway sho00542
Organism: Streptomyces hygroscopicus subsp. jinggangensis TL01 (Prokaryotes > Bacteria > Actinomycetota > Streptomyces)
The steps and any description are KEGG's general ones. This genome's genes are matched to them by orthology.
Class: Metabolism > Glycan biosynthesis and metabolism

## Genes
SHJGH_5131: glycosyl transferase [K02851; EC 2.7.8.33, 2.7.8.35]
SHJGH_6207: transferase [K02851; EC 2.7.8.33, 2.7.8.35]
